RNA polymerase in Staphylothermus hellenicus DSM 12710

Genome GCF_000092465.1 (Crenarchaeota); 10 of 16 orthologous groups present.

- RpoA, DNA-directed RNA polymerase, alpha subunit/40 kD subunit (COG0202): SHELL_RS08160 (WP_013143934.1, 280 aa)
- RpoB, DNA-directed RNA polymerase, beta subunit/140 kD subunit (COG0085): SHELL_RS08230 (WP_013143947.1, 1156 aa)
- RpoC, DNA-directed RNA polymerase, beta' subunit/160 kD subunit (COG0086): SHELL_RS08220 (WP_013143945.1, 421 aa), SHELL_RS08225 (WP_013143946.1, 886 aa)
- RpoF, DNA-directed RNA polymerase, subunit F (COG1460): SHELL_RS00115 (WP_013142371.1, 120 aa)
- RpoZ, DNA-directed RNA polymerase, subunit K/omega (COG1758): SHELL_RS05735 (WP_013143481.1, 104 aa)
- RPB5, DNA-directed RNA polymerase, subunit H, RpoH/RPB5 (COG2012): SHELL_RS08235 (WP_013143948.1, 90 aa)
- RPB7, DNA-directed RNA polymerase, subunit E'/Rpb7 (COG1095): SHELL_RS08070 (WP_013143916.1, 185 aa)
- RPB9, DNA-directed RNA polymerase, subunit M/Transcription elongation factor TFIIS (COG1594): SHELL_RS00780 (WP_013142496.1, 104 aa), SHELL_RS07690 (WP_013143849.1, 95 aa)
- RPB11, DNA-directed RNA polymerase, subunit L/RPAC2 (COG1761): SHELL_RS00785 (WP_052833577.1, 91 aa)
- RPC10, DNA-directed RNA polymerase, subunit RPC12/RpoP, contains C4-type Zn-finger (COG1996): SHELL_RS06345 (WP_013143600.1, 333 aa), SHELL_RS06490 (WP_013143621.1, 50 aa)
Not found in this genome: RpoD (COG0568), RpoE (COG1595), RpoE (COG3343), RpoEps (COG5503), RpoN (COG1508), FliA (COG1191)
